Aminobenzoate degradation - Plautia stali symbiont
KEGG pathway psts00627
Organism: Plautia stali symbiont (Prokaryotes > Bacteria > Enterobacteria > unclassified Enterobacteriaceae)
Projected from a reference pathway through KEGG orthologs, so not all of it need apply to this organism.
Only part of this genome's gene assignments is listed here.
Class: Metabolism > Xenobiotics biodegradation and metabolism

[Reactions]
- Benzoyl phosphate => Benzoate. Benzoyl phosphate + H2O <=> Benzoate + Orthophosphate (R01421, EC 3.6.1.7). Catalysed by acylphosphatase: E05_11270.
- Gallate => 1,2,3-Trihydroxybenzene. Gallate <=> 1,2,3-Trihydroxybenzene + CO2 (R03247, EC 4.1.1.59). Catalysed by gallate decarboxylase subunit C: E05_13380.
